Pentose phosphate pathway in unclassified Lachnospiraceae (metagenomic species pangenome msp_0480)
Subsystem of Gut microbiome atlas model msp_0480, a genome-scale metabolic model of unclassified Lachnospiraceae (metagenomic species pangenome msp_0480). It holds 11 reactions.
The model file names no subsystems; reactions are grouped by the subsystem or pathway that their identifiers have in BiGG, VMH, KEGG or MetaCyc, so a group may be only a fragment of its pathway.

1. ATP:D-ribose 5-phosphotransferase (rxn00772), EC 2.7.1.15
   ATP + D-Ribose → ADP + ribose-5-phosphate  (cytosol)

2. ATP:D-ribose-5-phosphate pyrophosphotransferase (rxn00770), EC 2.7.6.1
   ATP + ribose-5-phosphate → AMP + PRPP  (cytosol)

3. D-Ribose-5-phosphate ketol-isomerase (rxn00777), EC 5.3.1.6
   ribose-5-phosphate ⇌ D-Ribulose5-phosphate  (cytosol)

4. D-Ribulose-5-phosphate 3-epimerase (rxn01116), EC 5.1.3.1
   D-Ribulose5-phosphate ⇌ D-Xylulose5-phosphate  (cytosol)

5. D-Ribose 1,5-phosphomutase (rxn00778), EC 5.4.2.2, 5.4.2.7
   Ribose 1-phosphate ⇌ ribose-5-phosphate  (cytosol)

6. ATP:2-dehydro-3-deoxy-D-gluconate 6-phosphotransferase (rxn01123), EC 2.7.1.45
   ATP + 2-keto-3-deoxygluconate → ADP + 2-Keto-3-deoxy-6-phosphogluconate  (cytosol)

7. 2-Deoxy-D-ribose 1-phosphate 1,5-phosphomutase (rxn01986), EC 5.4.2.7
   deoxyribose-1-phosphate ⇌ deoxyribose-5-phosphate  (cytosol)

8. 2-Deoxy-D-ribose-5-phosphate acetaldehyde-lyase (rxn00784), EC 4.1.2.4
   deoxyribose-5-phosphate ⇌ Acetaldehyde + Glyceraldehyde3-phosphate  (cytosol)

9. Sedoheptulose-7-phosphate:D-glyceraldehyde-3-phosphate (rxn01200), EC 2.2.1.1
   Glyceraldehyde3-phosphate + Sedoheptulose7-phosphate → ribose-5-phosphate + D-Xylulose5-phosphate  (cytosol)

10. Sedoheptulose-7-phosphate:D-glyceraldehyde-3-phosphate (rxn01333), EC 2.2.1.2
   Glyceraldehyde3-phosphate + Sedoheptulose7-phosphate ⇌ D-fructose-6-phosphate + D-Erythrose4-phosphate  (cytosol)

11. glycerate kinase (rxn08647), EC 2.7.1.31
   ATP + Glycerate → ADP + 2-Phospho-D-glycerate  (cytosol)